Path2Models BMID000000141841: Phosphonate and phosphinate metabolism
Organism: Burkholderia thailandensis (strain E264 / ATCC 700388 / DSM 13276 / CIP 106301)
6 reactions and 12 genes.
The model assigns no subsystems; reactions are grouped by the KEGG pathway of their KEGG reaction, so a group may be only a fragment of its pathway. Arrows are two-way because the pipeline did not curate directions.

- H(+) + phosphoenolpyruvate ⇌ 3-phosphonatopyruvate in the intracellular. phosphoenolpyruvate 2,3-phosphonomutase (EC 5.4.2.9), encoded by aepX or MetaCyc_GJMY_5251_MONOMER.
- H2O + hydrogen phosphonatoacetate(2-) ⇌ H(+) + acetate + phosphate in the intracellular. Phosphonoacetate phosphonohydrolase (EC 3.11.1.2), encoded by BTH_RS13510 or MetaCyc_GJMY_5393_MONOMER.
- H(+) + CoA + N-acetyl demethylphosphinothricin ⇌ acetyl-CoA(4-) + demethyl-phosphinothricin in the intracellular. acetyl-CoA:demethylphosphinothricin N-acetyltransferase (EC 2.3.1.-), encoded by BTH_RS23205 or BTH_RS07515.
- (2-aminoethyl)phosphonic acid zwitterion ⇌ 1-hydroxy-2-aminoethylphosphonic acid in the intracellular. R04249 (EC 1.1.99.-), encoded by BTH_RS12460 or BTH_RS13190.
- (2-aminoethyl)phosphonic acid zwitterion + pyruvate ⇌ L-alanine zwitterion + phosphonoacetaldehyde in the intracellular. (2-Aminoethyl)phosphonate:pyruvate aminotransferase (EC 2.6.1.37), encoded by BTH_RS09775 or BTH_RS10515 or MetaCyc_GJMY_5253_MONOMER or MetaCyc_GJMY_5398_MONOMER.
- H2O + phosphonoacetaldehyde ⇌ H(+) + acetaldehyde + phosphate in the intracellular. 2-Phosphonoacetaldehyde phosphonohydrolase (EC 3.11.1.1), encoded by MetaCyc_GJMY_5398_MONOMER.

Genes: aepX, MetaCyc_GJMY_5251_MONOMER, BTH_RS13510, MetaCyc_GJMY_5393_MONOMER, BTH_RS23205, BTH_RS07515, BTH_RS12460, BTH_RS13190, BTH_RS09775, BTH_RS10515, MetaCyc_GJMY_5253_MONOMER, MetaCyc_GJMY_5398_MONOMER